AGORA2 Klebsiella oxytoca CAV1099: Ascorbate and aldarate metabolism
Organism: Klebsiella oxytoca CAV1099
6 reactions and 4 genes.
Reactions are grouped by the subsystem they have in other AGORA2 strains.

- L-ascorbate-6-phosphate + H2O → 3-keto-L-gulonate-6-phosphate + H+ in the cytoplasm. L-ascorbate 6-phosphate lactonase (EC 3.1.1.-), encoded by Klebsiella_oxytoca_CAV1099__.RAST.CDS.3010.
- D-Galactarate → 5-Dehydro-4-deoxy-D-glucarate + H2O in the cytoplasm. galactarate dehydratase (EC 4.2.1.42), encoded by Klebsiella_oxytoca_CAV1099__.RAST.CDS.4148.
- 5-Dehydro-4-deoxy-D-glucarate → 2-Hydroxy-3-oxopropanoate + Pyruvate in the cytoplasm. 5-dehydro-4-deoxyglucarate aldolase (EC 4.1.2.20), encoded by Klebsiella_oxytoca_CAV1099__.RAST.CDS.4150.
- 2-Hydroxy-3-oxopropanoate + Pyruvate ⇌ 2-Dehydro-3-deoxy-D-glucarate in the cytoplasm. 2-dehydro-3-deoxyglucarate aldolase (EC 4.1.2.20), encoded by Klebsiella_oxytoca_CAV1099__.RAST.CDS.4150.
- D-glucarate(2-) → 5-Dehydro-4-deoxy-D-glucarate + H2O in the cytoplasm. glucarate dehydratase (EC 4.2.1.40), encoded by Klebsiella_oxytoca_CAV1099__.RAST.CDS.4722.
- D-glucarate(2-) → 2-Dehydro-3-deoxy-D-glucarate + H2O in the cytoplasm. D-glucarate hydro-lyase (EC 4.2.1.40), encoded by Klebsiella_oxytoca_CAV1099__.RAST.CDS.4722.